MapMan bin: DNA damage response > DNA-protein crosslink (DPC) repair > protein component peptidase (WSS1a)
Species: Utricularia gibba
Database: MapMan bin assignment (PLAZA 5.0)
Identifier: 14.10.2
Parent bin: DNA damage response > DNA-protein crosslink (DPC) repair

Genes assigned to this bin (1):
- unitig_27.g25148
